L-serine biosynthesis in Sphaerisporangium siamense

Class: Amino-acid biosynthesis. Proteins placed by automatic annotation (unreviewed entries).

Sub-pathway: L-serine from 3-phospho-D-glycerate
Step 1 of 3: phosphoglycerate dehydrogenase (EC 1.1.1.95); 2-oxoglutarate reductase (EC 1.1.1.399). Genes: BJ982_002830 (A0A7W7D972)
  (2R)-3-phosphoglycerate + NAD(+) = 3-phosphooxypyruvate + NADH + H(+) [RHEA:12641]
  (R)-2-hydroxyglutarate + NAD(+) = 2-oxoglutarate + NADH + H(+) [RHEA:49612]
Step 2 of 3: phosphoserine transaminase (EC 2.6.1.52). Genes: serC (BJ982_000047, A0A7W7D1C9)
  O-phospho-L-serine + 2-oxoglutarate = 3-phosphooxypyruvate + L-glutamate [RHEA:14329]
  4-(phosphooxy)-L-threonine + 2-oxoglutarate = (R)-3-hydroxy-2-oxo-4-phosphooxybutanoate + L-glutamate [RHEA:16573]
Step 3 of 3: phosphoserine phosphatase (EC 3.1.3.3). Genes: BJ982_000599 (A0A7W7G818)
  O-phospho-L-serine + H2O = L-serine + phosphate [RHEA:21208]
  O-phospho-D-serine + H2O = D-serine + phosphate [RHEA:24873]
